RNA processing > organelle machinery > plastidial mRNA stabilisation
Oryza brachyantha, MapMan bin assignment (PLAZA 5.0)

Identifier: 16.11.2
Parent bin: RNA processing > organelle machinery
Child terms with annotated genes: RNA processing > organelle machinery > plastidial mRNA stabilisation > ribonucleoprotein (CP29) (2); RNA processing > organelle machinery > plastidial mRNA stabilisation > ribonucleoprotein (CP31) (2); RNA processing > organelle machinery > plastidial mRNA stabilisation > ribonucleoprotein (CP33a) (1); RNA processing > organelle machinery > plastidial mRNA stabilisation > ribonucleoprotein (CP33b) (1)

RNA processing > organelle machinery > plastidial mRNA stabilisation > ribonucleoprotein (CP29) (2):
- OB03G28460
- OB07G28750

RNA processing > organelle machinery > plastidial mRNA stabilisation > ribonucleoprotein (CP31) (2):
- OB08G30170
- OB09G26540

RNA processing > organelle machinery > plastidial mRNA stabilisation > ribonucleoprotein (CP33a) (1):
OB07G12690

RNA processing > organelle machinery > plastidial mRNA stabilisation > ribonucleoprotein (CP33b) (1):
- LOC102722850 (31 kDa ribonucleoprotein, chloroplastic-like)
